reactive oxygen species degradation

Organism: Zea mays Ki11
Source: MaizeGDB_E2P2_Ki11 E2P2 pathway table (computationally predicted pathway/genome database)

Identifier: DETOX1-PWY-1
Synonyms: removal of superoxide radicals
Pathway class: Reactive Oxygen Species Degradation
Sub-pathways: superoxide radicals degradation
Evidence in the reference record: computational

Steps:
[superoxide radicals degradation]
1. 2 superoxide + 2 H+ => hydrogen peroxide + dioxygen (EC 1.15.1.1; SUPEROX-DISMUT-RXN; location: periplasm (sensu Gram-negative Bacteria), cytosol)
   enzyme: superoxide dismutase, encoded by Zm00030ab009290, Zm00030ab017010, Zm00030ab038890, Zm00030ab271080, Zm00030ab285880, Zm00030ab332100, Zm00030ab349300, Zm00030ab352300, Zm00030ab380160, Zm00030ab381940, Zm00030ab397100, Zm00030ab415800
2. 2 hydrogen peroxide => 2 H2O + dioxygen (EC 1.11.1.6, 1.11.1.21; CATAL-RXN; location: periplasm (sensu Gram-negative Bacteria), cytosol)
   no enzyme is linked to this step in the database
3. hydrogen peroxide + Fe2+ => hydroxyl radical + OH- + Fe3+ (RXN-12540; spontaneous)
   follows step 1
4. 2 glutathione + hydrogen peroxide => glutathione disulfide + 2 H2O (EC 1.11.1.9; GLUTATHIONE-PEROXIDASE-RXN)
   enzyme: glutathione peroxidase, encoded by Zm00030ab016420, Zm00030ab073740, Zm00030ab187630, Zm00030ab396780, Zm00030ab433480
   follows step 1

Genes (17): Zm00030ab009290, Zm00030ab017010, Zm00030ab038890, Zm00030ab271080, Zm00030ab285880, Zm00030ab332100, Zm00030ab349300, Zm00030ab352300, Zm00030ab380160, Zm00030ab381940, Zm00030ab397100, Zm00030ab415800, Zm00030ab016420, Zm00030ab073740, Zm00030ab187630, Zm00030ab396780, Zm00030ab433480
